Glycine, serine, alanine, and threonine metabolism in Vibrio aerogenes CECT 7868
Subsystem of EMBL GEMs Vibrio aerogenes CECT 7868, a genome-scale metabolic model of Vibrio aerogenes CECT 7868. It holds 3 reactions and 2 genes.
The model file names no subsystems; reactions are grouped by the subsystem or pathway that their identifiers have in BiGG, VMH, KEGG or MetaCyc, so a group may be only a fragment of its pathway.

1. Glycine C acetyltransferase  irreversible, EC 2.3.1.37
   L-2-Amino-3-oxobutanoate + CoA -> Acetyl-CoA + Glycine  (cytosol)
   Genes: WP_073602037.1

2. L-allo-Threonine Aldolase, EC 4.1.2.5
   L-Allo-threonine -> Acetaldehyde + Glycine  (cytosol)
   Genes: WP_073603854.1

3. Threonine aldolase, EC 4.1.2.5
   L-Threonine -> Acetaldehyde + Glycine  (cytosol)
   Genes: WP_073603854.1

Genes: WP_073602037.1, WP_073603854.1